Organism: Hansschlegelia beijingensis. Proteins placed by automatic annotation (unreviewed entries).

Member: glucose-1-phosphate adenylyltransferase (EC 2.7.7.27). Genes: glgC (GGR24_000376, A0A7W6D1Z1)
  alpha-D-glucose 1-phosphate + ATP + H(+) = ADP-alpha-D-glucose + diphosphate [RHEA:12120]
Member: starch synthase (EC 2.4.1.21). Genes: glgA (GGR24_000375, A0A7W6D0B6)
  [(1->4)-alpha-D-glucosyl](n) + ADP-alpha-D-glucose = [(1->4)-alpha-D-glucosyl](n+1) + ADP + H(+) [RHEA:18189]
Other members. Genes: glgB (GGR24_000383, A0A7W6GE22)

Pathway: glycogen biosynthesis (glycan biosynthesis) in Hansschlegelia beijingensis.
